L-cysteine biosynthesis in Mucilaginibacter corticis

Class: Amino-acid biosynthesis. Proteins placed by automatic annotation (unreviewed entries).

Sub-pathway: L-cysteine from L-homocysteine and L-serine
Step 1 of 2: cystathionine beta-synthase (EC 4.2.1.22). Genes: FO440_12965 (A0A556MLD0)
  L-homocysteine + L-serine = L,L-cystathionine + H2O [RHEA:10112]

Sub-pathway: L-cysteine from L-serine
Step 2 of 2: cysteine synthase (EC 2.5.1.47). Genes: cysM (FO440_03145, A0A556MTR0)
  O-acetyl-L-serine + hydrogen sulfide = L-cysteine + acetate [RHEA:14829]
